Organism: Herbiconiux ginsengi. Proteins placed by automatic annotation (unreviewed entries).

Sub-pathway: AMP from IMP
Step 1 of 2: adenylosuccinate synthase (EC 6.3.4.4). Genes: purA (SAMN05216554_1536, A0A1H3MRZ9)
  IMP + L-aspartate + GTP = N(6)-(1,2-dicarboxyethyl)-AMP + GDP + phosphate + 2 H(+) [RHEA:15753]

Pathway: AMP biosynthesis via de novo pathway (purine metabolism) in Herbiconiux ginsengi.
